Disease: Diffuse Mesangial Sclerosis
Species: Mus musculus
Database: Rat Genome Database disease ontology annotations
Identifier: DOID:9008897
Synonyms: Diffuse isolated mesangial sclerosis; Familial mesangial sclerosis; Nephrotic syndrome, early onset with diffuse mesangial sclerosis
Parent terms: is a nephrotic syndrome; is a Sclerosis
Evidence codes: ISO sequence orthology

Genes annotated directly (4):
- Lamb2 (laminin, beta 2): ISO from CTD PMID:15367484; ISO from ClinVar PMID:25741868
- Plce1 (phospholipase C, epsilon 1): ISO PMID:18065803
- Umod (uromodulin): ISO from ClinVar
- Wt1 (WT1 transcription factor): ISO from ClinVar PMID:10571943
